EMBL GEMs Mycoplasma cloacale ATCC 35276: Arginine and proline metabolism
Organism: Mycoplasma cloacale ATCC 35276
5 reactions and 2 genes.
The model file names no subsystems; reactions are grouped by the subsystem or pathway that their identifiers have in BiGG, VMH, KEGG or MetaCyc, so a group may be only a fragment of its pathway.

- Carbamoyl phosphate + Ornithine <-> L-Citrulline + H+ + Phosphate in the cytosol. Ornithine carbamoyltransferase (EC 2.1.3.3), encoded by WP_029330119.1.
- Ornithine -> Ammonium + L-Proline in the cytosol. Ornithine cyclodeaminase (EC 4.3.1.12), no gene assigned.
- 2-Oxoglutarate + Putrescine -> 4-Aminobutanal + L-Glutamate in the cytosol. Putrescine Transaminase (EC 2.6.1.82), no gene assigned.
- 4-Aminobutanal + H2O + NAD+ -> 4-Aminobutanoate + 2 H+ + NADH in the cytosol. Aminobutyraldehyde dehydrogenase (EC 1.2.1.3), encoded by WP_036437551.1.
- 4-Aminobutanoate + 2-Oxoglutarate -> L-Glutamate + Succinic semialdehyde in the cytosol. 4-aminobutyrate transaminase (EC 2.6.1.19), no gene assigned.

Genes: WP_036437551.1, WP_029330119.1